Organism: Zygosaccharomyces mellis. Proteins placed by automatic annotation (unreviewed entries).

Sub-pathway: prephenate from chorismate
Step 1 of 1: chorismate mutase (EC 5.4.99.5). Genes: ARO7 (ZYGM_002394, A0A4C2E4H1)
  chorismate = prephenate [RHEA:13897]

Pathway: prephenate biosynthesis (metabolic intermediate biosynthesis) in Zygosaccharomyces mellis.
